A KEGG organism pathway
Organism: Hippoglossus stenolepis (Pacific halibut) (Eukaryotes > Animals > Fishes > other Teleostei)
The steps and any description are KEGG's general ones. This genome's genes are matched to them by orthology.

[Interactions and regulation (reference wiring, genes placed by orthology)]
  egfra/118098524 [EGFR] activates shc1.
  shc1 activates sos2/118120279 [SOS].
  sos2/118120279 [SOS] activates kras/zgc:55558.
  kras/zgc:55558 activates braf.
  braf phosphorylates map2k1.
  map2k1 phosphorylates mapk1/mapk3.
  mapk1/mapk3 inhibits cicb/cica, tle3b group (tle3b, tle3a, tle2a, tle2b, 118115196 [GRO], 124852471 [GRO]) and etv6/etv7 by phosphorylation.
  mapk1/mapk3 phosphorylates ets1.
  ets1 induces expression of prox3/prox1a/118099687 [PROX1].
  tle3b group represses expression of nr2e1.
  cicb/cica represses expression of nr2e1.
  etv6/etv7 represses expression of prox3/prox1a/118099687 [PROX1].
  118115046 [RASA1] inhibits kras/zgc:55558.
  ptpn11b/ptpn11a activates grb2b.
  grb2b activates sos2/118120279 [SOS].
  spry2 inhibits grb2b.
  spry2 activates rasa3.
  rasa3 inhibits kras/zgc:55558.
  ppp2cab/118112244 [PPP2C]/118114732 [PPP2C] dephosphorylates ksr2 and braf.
  cnksr2a/si:ch211-26b3.4/118121889 [CNKSR2] activates braf.
  cnksr2a/si:ch211-26b3.4/118121889 [CNKSR2] binds samd10b group (samd10b, samd10a, samd12, 118099275 [SAMD10_12]).
  ipo7 activates mapk1/mapk3.
  xpo1a/xpo1b inhibits etv6/etv7.
  siah1 binds tbl1x/118117712 [TBL1]/118120774 [TBL1].
  siah1 activates ube2d1b group (ube2d1b, ube2d2, ube2d4, 118108874 [UBE2D], 118111827 [UBE2D], 118116810 [UBE2D], 118119413 [UBE2D]).
  frk phosphorylates 118115252 [DOK2].
  src/118104547 [SRC] phosphorylates 118115252 [DOK2].
  tec phosphorylates 118115252 [DOK2].
  rreb1a inhibits jun/june/118117519 [JUN].
  jun/june/118117519 [JUN] induces expression of bmp4, 118121395 [PFN] and dusp10.
  dusp10 inhibits mapk10 group (mapk10, mapk8b, mapk9, mapk8a) by dephosphorylation.
  mapk10 group phosphorylates jun/june/118117519 [JUN].
  mapk10 group inhibits etv6/etv7 by phosphorylation.
  etv6/etv7 represses expression of bmp4, 118121395 [PFN] and dusp10.
  rac1b/118100454 [RAC1] activates tnikb/tnika and map3k9.
  tnikb/tnika phosphorylates map3k9 and map3k7/118116505 [MAP3K7].
  tnikb/tnika binds traf6.
  traf6 binds map3k7/118116505 [MAP3K7].
  map3k7/118116505 [MAP3K7] phosphorylates map2k7 and map2k4b/map2k4a.
  map2k4b/map2k4a phosphorylates mapk10 group.
  map2k7 phosphorylates mapk10 group.
  map3k9 phosphorylates map2k7.
  ppm1bb/ppm1ba inhibits map3k9 and map3k7/118116505 [MAP3K7] by dephosphorylation.
  strn4 group (strn4, strn3, strn, 118119442 [STRN1_3_4]) binds mapk10 group, map2k7 and jun/june/118117519 [JUN].
  cyld3 group (cyld3, cyld2, cyld, cyldl) activates traf6.
  tab2 binds traf6 and map3k7/118116505 [MAP3K7].
  bmp4 activates bmpr1ba/bmpr1bb.
  bmpr1ba/bmpr1bb acts indirectly on mapk11 group (mapk11, mapk12b, mapk14b, mapk12a, mapk14a, mapk13, zgc:171775).
  mapk11 group phosphorylates atf2 and mef2aa.
  mapk11 group indirectly induces expression of tbx2b/118121792 [TBX2].
  atf2 induces expression of duox.
  mef2aa induces expression of sod2.

[Genes]
  ets1 (118106116): protein C-ets-1 isoform X1 [K02678]
  sos2 (118116998): son of sevenless homolog 2 isoform X1 [K03099]
  118120279: son of sevenless [K03099]
  traf6 (118106693): TNF receptor-associated factor 6 [K03175; EC 2.3.2.27]
  etv6 (118101625): transcription factor ETV6 isoform X1 [K03211]
  etv7 (118110657): transcription factor ETV7 isoform X1 [K03211]
  118115046: ras GTPase-activating protein 1 isoform X1 [K04352]
  118098524: melanoma receptor tyrosine-protein kinase isoform X1 [K04361; EC 2.7.10.1]
  egfra (118117214): epidermal growth factor receptor [K04361; EC 2.7.10.1]
  grb2b (118123567): growth factor receptor-bound protein 2b isoform X1 [K04364]
  braf (118101548): serine/threonine-protein kinase B-raf isoform X1 [K04365; EC 2.7.11.1]
  map2k1 (118109512): dual specificity mitogen-activated protein kinase kinase 1 [K04368; EC 2.7.12.2]
  mapk1 (118114727): mitogen-activated protein kinase 1 [K04371; EC 2.7.11.24]
  mapk3 (118122982): mitogen-activated protein kinase 3 [K04371; EC 2.7.11.24]
  118112244: serine/threonine-protein phosphatase 2A catalytic subunit alpha isoform [K04382; EC 3.1.3.16]
  118114732: serine/threonine-protein phosphatase 2A catalytic subunit beta isoform [K04382; EC 3.1.3.16]
  ppp2cab (118122126): serine/threonine-protein phosphatase 2A catalytic subunit alpha isoform [K04382; EC 3.1.3.16]
  118100454: ras-related C3 botulinum toxin substrate 1 [K04392]
  rac1b (118123944): ras-related C3 botulinum toxin substrate 1b [K04392]
  tab2 (118099163): TGF-beta-activated kinase 1 and MAP3K7-binding protein 2 isoform X1 [K04404]
  map3k9 (118116148): mitogen-activated protein kinase kinase kinase 9 [K04417; EC 2.7.11.25]
  map3k5 (118099367): mitogen-activated protein kinase kinase kinase 5 [K04426; EC 2.7.11.25]
  si:ch211-1i11.3 (118113345): mitogen-activated protein kinase kinase kinase 5 [K04426; EC 2.7.11.25]
  map3k7 (118099311): mitogen-activated protein kinase kinase kinase 7 isoform X1 [K04427; EC 2.7.11.25]
  118116505: mitogen-activated protein kinase kinase kinase 7 isoform X1 [K04427; EC 2.7.11.25]
  map3k4 (118119073): mitogen-activated protein kinase kinase kinase 4 isoform X1 [K04428; EC 2.7.11.25]
  map2k4b (118101068): dual specificity mitogen-activated protein kinase kinase 4b isoform X1 [K04430; EC 2.7.12.2]
  map2k4a (118123140): dual specificity mitogen-activated protein kinase kinase 4a isoform X1 [K04430; EC 2.7.12.2]
  map2k7 (118117141): dual specificity mitogen-activated protein kinase kinase 7 isoform X1 [K04431; EC 2.7.12.2]
  mapk10 (118098029): mitogen-activated protein kinase 10 isoform X1 [K04440; EC 2.7.11.24]
  mapk8b (118100088): mitogen-activated protein kinase 8 isoform X1 [K04440; EC 2.7.11.24]
  mapk9 (118112070): mitogen-activated protein kinase 9 [K04440; EC 2.7.11.24]
  mapk8a (118118847): mitogen-activated protein kinase 8 isoform X1 [K04440; EC 2.7.11.24]
  mapk11 (118101535): mitogen-activated protein kinase 11 [K04441; EC 2.7.11.24]
  mapk12b (118101536): mitogen-activated protein kinase 12b [K04441; EC 2.7.11.24]
  mapk14b (118104855): mitogen-activated protein kinase 14B isoform X1 [K04441; EC 2.7.11.24]
  mapk12a (118109156): mitogen-activated protein kinase 12 [K04441; EC 2.7.11.24]
  mapk14a (118110753): mitogen-activated protein kinase 14A isoform X1 [K04441; EC 2.7.11.24]
  mapk13 (118111319): mitogen-activated protein kinase 13 [K04441; EC 2.7.11.24]
  zgc:171775 (118111462): STKc_p38 domain-containing protein isoform X1 [K04441; EC 2.7.11.24]
  118117519: transcription factor Jun [K04448]
  jun (118121433): transcription factor AP-1 [K04448]
  june (118125425): junE proto-oncogene, AP-1 transcription factor subunit [K04448]
  atf2 (118120014): cyclic AMP-dependent transcription factor ATF-2 isoform X1 [K04450]
  ppm1bb (118100190): protein phosphatase 1bb isoform X1 [K04461; EC 3.1.3.16]
  ppm1ba (118118910): protein phosphatase 1B isoform X1 [K04461; EC 3.1.3.16]
  tle3b (118104659): groucho [K04497]
  tle3a (118109196): groucho [K04497]
  118115196: groucho [K04497]
  tle2a (118120716): groucho [K04497]
  tle2b (118120717): groucho [K04497]
  124852471: groucho [K04497]
  siah1 (118109845): E3 ubiquitin-protein ligase Siah1 isoform X1 [K04506; EC 2.3.2.27]
  118117712: F-box-like/WD repeat-containing protein TBL1XR1 [K04508]
  tbl1x (118119614): F-box-like/WD repeat-containing protein TBL1X [K04508]
  118120774: F-box-like/WD repeat-containing protein TBL1XR1 [K04508]
  sod2 (118099758): superoxide dismutase [Mn], mitochondrial [K04564; EC 1.15.1.1]
  bmp4 (118117006): bone morphogenetic protein 4 [K04662]
  118104547: proto-oncogene tyrosine-protein kinase Src isoform X1 [K05704; EC 2.7.10.2]
  src (118110747): proto-oncogene tyrosine-protein kinase Src isoform X1 [K05704; EC 2.7.10.2]
  118121395: profilin-2 isoform X1 [K05759]
  shc1 (118113543): SHC-transforming protein 1 isoform X1 [K06279]
  ube2d1b (118100641): ubiquitin-conjugating enzyme E2 D1b [K06689; EC 2.3.2.23]
  118108874: ubiquitin-conjugating enzyme E2-17 kDa [K06689; EC 2.3.2.23]
  118111827: ubiquitin-conjugating enzyme E2 D2 isoform X1 [K06689; EC 2.3.2.23]
  ube2d2 (118112187): ubiquitin-conjugating enzyme E2 D2 [K06689; EC 2.3.2.23]
  ube2d4 (118114640): ubiquitin-conjugating enzyme E2 D4 isoform X1 [K06689; EC 2.3.2.23]
  118116810: ubiquitin-conjugating enzyme E2 D2 isoform X1 [K06689; EC 2.3.2.23]
  118119413: ubiquitin-conjugating enzyme E2 D4 isoform X1 [K06689; EC 2.3.2.23]
  ptpn11b (118110882): tyrosine-protein phosphatase non-receptor type 11b isoform X1 [K07293; EC 3.1.3.48]
  ptpn11a (118125646): tyrosine-protein phosphatase non-receptor type 11 [K07293; EC 3.1.3.48]
  tec (118102818): tyrosine-protein kinase Tec isoform X1 [K07364; EC 2.7.10.2]
  kras (118109259): GTPase KRas isoform X1 [K07827]
  zgc:55558 (118123859): GTPase KRas isoform X1 [K07827]
  nr2e1 (118099477): nuclear receptor subfamily 2 group E member 1 [K08545]
  cyld3 (118102699): LOW QUALITY PROTEIN: ubiquitin carboxyl-terminal hydrolase CYLD [K08601; EC 3.4.19.12]
  cyld2 (118102757): ubiquitin carboxyl-terminal hydrolase CYLD isoform X1 [K08601; EC 3.4.19.12]
  cyld (118105395): ubiquitin carboxyl-terminal hydrolase CYLD isoform X2 [K08601; EC 3.4.19.12]
  cyldl (118120994): ubiquitin carboxyl-terminal hydrolase CYLD [K08601; EC 3.4.19.12]
  tnikb (118098320): TRAF2 and NCK interacting kinase b isoform X2 [K08840; EC 2.7.11.1]
  tnika (118116256): TRAF2 and NCK interacting kinase a isoform X1 [K08840; EC 2.7.11.1]
  frk (118099265): tyrosine-protein kinase SRK2 [K08892; EC 2.7.10.2]
  mef2aa (118109258): myocyte enhancer factor 2aa isoform X1 [K09260]
  tbx2b (118106250): T-box transcription factor TBX2b isoform X1 [K10176]
  118121792: T-box transcription factor TBX2b-like [K10176]
  rasa3 (118108642): Ras GTPase-activating protein 3 [K12380]
  duox (118110158): dual oxidase 1 [K13411; EC 1.6.3.1, 1.11.1.-]
  bmpr1ba (118115444): bone morphogenetic protein receptor type-1B [K13578; EC 2.7.11.30]
  bmpr1bb (118125680): bone morphogenetic protein receptor, type IBb [K13578; EC 2.7.11.30]
  xpo1a (118098325): exportin-1 [K14290]
  xpo1b (118118789): exportin-1 isoform X1 [K14290]
  spry2 (118103593): protein sprouty homolog 2 [K17383]
  cnksr2a (118098790): connector enhancer of kinase suppressor of Ras 2 [K17536]
  si:ch211-26b3.4 (118112773): connector enhancer of kinase suppressor of Ras 2 [K17536]
  118121889: connector enhancer of kinase suppressor of Ras 2 [K17536]
  strn4 (118106416): striatin 1/3/4 [K17608]
  strn3 (118116871): striatin 1/3/4 [K17608]
  118119442: striatin 1/3/4 [K17608]
  strn (118121797): striatin 1/3/4 [K17608]
  ksr2 (124852343): LOW QUALITY PROTEIN: kinase suppressor of Ras 2 [K18529; EC 2.7.11.1]
  rreb1a (118098959): ras-responsive element-binding protein 1 isoform X1 [K20210]
  118099687: prospero homeobox protein 1 [K20211]
  prox3 (118102741): prospero homeobox 3 isoform X1 [K20211]
  prox1a (118103366): prospero homeobox protein 1a [K20211]
  dusp10 (118099270): dual specificity protein phosphatase 10 [K20216; EC 3.1.3.16, 3.1.3.48]
  ipo7 (118123922): importin-7 [K20223]
  cicb (118113148): protein capicua homolog isoform X1 [K20225]
  cica (118124570): protein capicua homolog isoform X1 [K20225]
  118115252: docking protein 2 [K20234]
  118099275: sterile alpha motif domain-containing protein 10/12 [K28209]
  samd10b (118110489): sterile alpha motif domain-containing protein 10/12 [K28209]
  samd10a (118111118): sterile alpha motif domain-containing protein 10/12 [K28209]
  samd12 (118124716): sterile alpha motif domain-containing protein 10/12 [K28209]

Name of this pathway: MAPK signaling pathway - fly - Hippoglossus stenolepis (Pacific halibut)
KEGG pathway hsp04013
Class: Environmental Information Processing > Signal transduction
